A KEGG organism pathway
Organism: Hyphococcus flavus (Prokaryotes > Bacteria > Alphaproteobacteria > Hyphococcus)
The steps and any description are KEGG's general ones. This genome's genes are matched to them by orthology.

## Reaction sequence 1 (genes listed for only part of it)
(1) L-Aspartate => 4-Phospho-L-aspartate. ATP + L-Aspartate <=> ADP + 4-Phospho-L-aspartate (R00480, EC 2.7.2.4). Catalysed by aspartate kinase: PUV54_09910, PUV54_11095.
(2) 4-Phospho-L-aspartate => L-Aspartate 4-semialdehyde. L-Aspartate 4-semialdehyde + Orthophosphate + NADP+ <=> 4-Phospho-L-aspartate + NADPH + H+ (R02291, EC 1.2.1.11). Catalysed by aspartate-semialdehyde dehydrogenase: PUV54_04465.
(3) L-Aspartate 4-semialdehyde => (2S,4S)-4-Hydroxy-2,3,4,5-tetrahydrodipicolinate. L-Aspartate 4-semialdehyde + Pyruvate <=> (2S,4S)-4-Hydroxy-2,3,4,5-tetrahydrodipicolinate + H2O (R10147, EC 4.3.3.7). Catalysed by 4-hydroxy-tetrahydrodipicolinate synthase: dapA (PUV54_11195).
(4) (2S,4S)-4-Hydroxy-2,3,4,5-tetrahydrodipicolinate => 2,3,4,5-Tetrahydrodipicolinate. 2,3,4,5-Tetrahydrodipicolinate + NAD+ + H2O <=> (2S,4S)-4-Hydroxy-2,3,4,5-tetrahydrodipicolinate + NADH + H+ (R04198, EC 1.17.1.8). Catalysed by 4-hydroxy-tetrahydrodipicolinate reductase: dapB (PUV54_05925). Alternatively: 2,3,4,5-Tetrahydrodipicolinate + NADP+ + H2O <=> (2S,4S)-4-Hydroxy-2,3,4,5-tetrahydrodipicolinate + NADPH + H+ (R04199, EC 1.17.1.8). Catalysed by 4-hydroxy-tetrahydrodipicolinate reductase: dapB.
(5) 2,3,4,5-Tetrahydrodipicolinate => N-Succinyl-2-L-amino-6-oxoheptanedioate. Succinyl-CoA + 2,3,4,5-Tetrahydrodipicolinate + H2O <=> CoA + N-Succinyl-2-L-amino-6-oxoheptanedioate (R04365, EC 2.3.1.117). Catalysed by 2,3,4,5-tetrahydropyridine-2,6-dicarboxylate N-succinyltransferase: dapD (PUV54_06555).
(6) N-Succinyl-2-L-amino-6-oxoheptanedioate <=> N-Succinyl-LL-2,6-diaminoheptanedioate. Reaction R04475. No gene is listed for this step.
(7) N-Succinyl-LL-2,6-diaminoheptanedioate => LL-2,6-Diaminoheptanedioate. N-Succinyl-LL-2,6-diaminoheptanedioate + H2O <=> Succinate + LL-2,6-Diaminoheptanedioate (R02734, EC 3.5.1.18). Catalysed by succinyl-diaminopimelate desuccinylase: dapE (PUV54_06545).
(8) LL-2,6-Diaminoheptanedioate <=> meso-2,6-Diaminoheptanedioate (R02735, EC 5.1.1.7). Catalysed by diaminopimelate epimerase: dapF (PUV54_08625).
(9) meso-2,6-Diaminoheptanedioate => L-Lysine. meso-2,6-Diaminoheptanedioate <=> L-Lysine + CO2 (R00451, EC 4.1.1.20). Catalysed by diaminopimelate decarboxylase: lysA (PUV54_07630), lysA (PUV54_09050).

## Further reactions
meso-2,6-Diaminoheptanedioate => UDP-N-acetylmuramoyl-L-alanyl-gamma-D-glutamyl-meso-2,6-diaminopimelate. ATP + UDP-N-acetylmuramoyl-L-alanyl-D-glutamate + meso-2,6-Diaminoheptanedioate <=> ADP + Orthophosphate + UDP-N-acetylmuramoyl-L-alanyl-gamma-D-glutamyl-meso-2,6-diaminopimelate (R02788, EC 6.3.2.13). Catalysed by UDP-N-acetylmuramoyl-L-alanyl-D-glutamate--2,6-diaminopimelate ligase: PUV54_10510.
UDP-N-acetylmuramoyl-L-alanyl-gamma-D-glutamyl-meso-2,6-diaminopimelate => UDP-N-acetylmuramoyl-L-alanyl-D-glutamyl-6-carboxy-L-lysyl-D-alanyl-D-alanine. ATP + UDP-N-acetylmuramoyl-L-alanyl-gamma-D-glutamyl-meso-2,6-diaminopimelate + D-Alanyl-D-alanine <=> ADP + Orthophosphate + UDP-N-acetylmuramoyl-L-alanyl-D-glutamyl-6-carboxy-L-lysyl-D-alanyl-D-alanine (R04617, EC 6.3.2.10). Catalysed by UDP-N-acetylmuramoyl-tripeptide--D-alanyl-D-alanine ligase: PUV54_10515.
L-Homoserine <=> L-Aspartate 4-semialdehyde. L-Homoserine + NAD+ <=> L-Aspartate 4-semialdehyde + NADH + H+ (R01773, EC 1.1.1.3). Catalysed by homoserine dehydrogenase: PUV54_12885.
L-Homoserine <=> L-Aspartate 4-semialdehyde. L-Homoserine + NADP+ <=> L-Aspartate 4-semialdehyde + NADPH + H+ (R01775, EC 1.1.1.3). Catalysed by homoserine dehydrogenase: PUV54_12885.

This pathway is Lysine biosynthesis - Hyphococcus flavus.
KEGG pathway hfl00300
Class: Metabolism > Amino acid metabolism
